A KEGG organism pathway
Organism: Thermosipho ferrireducens (Prokaryotes > Bacteria > Thermotogota > Thermosipho)
The steps and any description are KEGG's general ones. This genome's genes are matched to them by orthology.

## Reaction sequence 1
1) L-Serine <=> O-Acetyl-L-serine. L-Serine + Acetyl-CoA <=> O-Acetyl-L-serine + CoA (R00586, EC 2.3.1.30). Catalysed by serine O-acetyltransferase: JYK00_02115.
2) O-Acetyl-L-serine + Hydrogen sulfide => L-Cysteine. O-Acetyl-L-serine + Hydrogen sulfide <=> L-Cysteine + Acetate (R00897, EC 2.5.1.47). Catalysed by cysteine synthase: cysK (JYK00_02110), JYK00_07885.

## Reaction sequence 2
1) L-Serine + L-Homocysteine => L-Cystathionine. L-Serine + L-Homocysteine <=> L-Cystathionine + H2O (R01290, EC 4.2.1.22). Catalysed by cystathionine beta-synthase: JYK00_08115.
2) L-Cystathionine <=> L-Cysteine. L-Cystathionine + H2O <=> L-Cysteine + Ammonia + 2-Oxobutanoate (R01001, EC 4.4.1.1). Catalysed by cystathionine gamma-lyase: JYK00_08110.

## Reaction sequence 3 (genes listed for only part of it)
1) L-Methionine => S-Adenosyl-L-methionine. Orthophosphate + Diphosphate + S-Adenosyl-L-methionine <=> ATP + L-Methionine + H2O (R00177, EC 2.5.1.6). Catalysed by S-adenosylmethionine synthetase: JYK00_07695.
2) S-Adenosyl-L-methionine => S-Adenosyl-L-homocysteine. Reaction R04858. No gene is listed for this step.
3) S-Adenosyl-L-homocysteine => L-Homocysteine. S-Adenosyl-L-homocysteine + H2O <=> Adenosine + L-Homocysteine (R00192, EC 3.13.2.1). Catalysed by adenosylhomocysteinase: JYK00_08100.
4) L-Serine + L-Homocysteine => L-Cystathionine. Reaction R01290 (JYK00_08115), as in step 1 of reaction sequence 2.

## Further reactions
* S-Adenosyl-L-methionine => S-Adenosylmethioninamine. S-Adenosyl-L-methionine + H+ <=> S-Adenosylmethioninamine + CO2 (R00178, EC 4.1.1.50). Catalysed by S-adenosylmethionine decarboxylase: JYK00_09525.
* S-Adenosylmethioninamine => 5'-Methylthioadenosine. S-Adenosylmethioninamine + Putrescine <=> 5'-Methylthioadenosine + Spermidine (R01920, EC 2.5.1.16). Catalysed by spermidine synthase: speE (JYK00_09520).
* 5'-Methylthioadenosine => 5-Methylthio-D-ribose. 5'-Methylthioadenosine + H2O <=> Adenine + 5-Methylthio-D-ribose (R01401, EC 3.2.2.9). Catalysed by adenosylhomocysteine nucleosidase: JYK00_01575.
* 5'-Methylthioadenosine => S-Methyl-5-thio-D-ribose 1-phosphate. 5'-Methylthioadenosine + Orthophosphate <=> Adenine + S-Methyl-5-thio-D-ribose 1-phosphate (R01402, EC 2.4.2.28). Catalysed by purine-nucleoside/S-methyl-5'-thioadenosine phosphorylase / adenosine deaminase: pgeF (JYK00_07525), pgeF (JYK00_02600).
* S-Methyl-5-thio-D-ribose 1-phosphate <=> S-Methyl-5-thio-D-ribulose 1-phosphate (R04420, EC 5.3.1.23). Catalysed by methylthioribose-1-phosphate isomerase: mtnA (JYK00_05070).
* L-Aspartate => 4-Phospho-L-aspartate. ATP + L-Aspartate <=> ADP + 4-Phospho-L-aspartate (R00480, EC 2.7.2.4). Catalysed by aspartate kinase: JYK00_07380, JYK00_04540.
* 4-Phospho-L-aspartate => L-Aspartate 4-semialdehyde. L-Aspartate 4-semialdehyde + Orthophosphate + NADP+ <=> 4-Phospho-L-aspartate + NADPH + H+ (R02291, EC 1.2.1.11). Catalysed by aspartate-semialdehyde dehydrogenase: JYK00_04565.
* L-Cystathionine => L-Homocysteine. L-Cystathionine + H2O <=> L-Homocysteine + Ammonia + Pyruvate (R01286, EC 4.4.1.13). Catalysed by cysteine-S-conjugate beta-lyase: JYK00_01565.
* L-Homocysteine => L-Methionine. 5-Methyltetrahydrofolate + L-Homocysteine <=> Tetrahydrofolate + L-Methionine (R00946, EC 2.1.1.13). Catalysed by 5-methyltetrahydrofolate--homocysteine methyltransferase: JYK00_07405, JYK00_07775.
* S-Adenosyl-L-homocysteine => S-Ribosyl-L-homocysteine. S-Adenosyl-L-homocysteine + H2O <=> S-Ribosyl-L-homocysteine + Adenine (R00194, EC 3.2.2.9). Catalysed by adenosylhomocysteine nucleosidase: JYK00_01575.
* 5'-Methylthioadenosine => 5'-S-Methyl-5'-thioinosine. 5'-Methylthioadenosine + H2O <=> 5'-S-Methyl-5'-thioinosine + Ammonia (R09660, EC 3.5.4.31). Catalysed by 5-methylthioadenosine/S-adenosylhomocysteine deaminase: JYK00_00180.
* L-Aspartate 4-semialdehyde => L-Homocysteine. Hydrogen sulfide + L-Aspartate 4-semialdehyde + 2 Reduced ferredoxin + 2 H+ <=> L-Homocysteine + H2O + 2 Oxidized ferredoxin (R12505, EC 2.8.1.16). Catalysed by L-aspartate semialdehyde sulfurtransferase: JYK00_07385.
* S-Inosyl-L-homocysteine => S-Adenosyl-L-homocysteine. S-Adenosyl-L-homocysteine + H2O <=> S-Inosyl-L-homocysteine + Ammonia (R00193, EC 3.5.4.28). Catalysed by 5-methylthioadenosine/S-adenosylhomocysteine deaminase: JYK00_00180.
* 2-Oxobutanoate <=> (S)-2-Aminobutanoate. (S)-2-Aminobutanoate + 2-Oxoglutarate <=> 2-Oxobutanoate + L-Glutamate (R10991, EC 2.6.1.42). Catalysed by branched-chain amino acid aminotransferase: JYK00_01745.
* L-Cysteine <=> Pyruvate. L-Cysteine + H2O <=> Hydrogen sulfide + Pyruvate + Ammonia (R00782, EC 4.4.1.1, 4.4.1.13). Catalysed by cystathionine gamma-lyase: JYK00_08110; cysteine-S-conjugate beta-lyase: JYK00_01565.
* 3-Sulfino-L-alanine => 3-Sulfinylpyruvate. 3-Sulfino-L-alanine + 2-Oxoglutarate <=> 3-Sulfinylpyruvate + L-Glutamate (R02619, EC 2.6.1.1). Catalysed by aspartate aminotransferase: JYK00_05460, JYK00_04710.
* Mercaptopyruvate => 3-Mercaptolactate. 3-Mercaptolactate + NAD+ <=> Mercaptopyruvate + NADH + H+ (R03104, EC 1.1.1.27). Catalysed by L-lactate dehydrogenase: JYK00_00545.
* L-Cysteine <=> Mercaptopyruvate. L-Cysteine + 2-Oxoglutarate <=> Mercaptopyruvate + Glutamate (R00896, EC 2.6.1.1). Catalysed by aspartate aminotransferase: JYK00_05460, JYK00_04710.
* L-Cysteate <=> 3-Sulfopyruvate. L-Cysteate + 2-Oxoglutarate <=> 3-Sulfopyruvate + L-Glutamate (R02433, EC 2.6.1.1). Catalysed by aspartate aminotransferase: JYK00_05460, JYK00_04710.
* L-Cystine => Thiocysteine. L-Cystine + H2O <=> Pyruvate + Ammonia + Thiocysteine (R02408, EC 4.4.1.1, 4.4.1.13). Catalysed by cystathionine gamma-lyase: JYK00_08110; cysteine-S-conjugate beta-lyase: JYK00_01565.
* L-Serine => Dehydroalanine. L-Serine <=> Dehydroalanine + H2O (R00590, EC 4.3.1.17). Catalysed by L-serine dehydratase: sdaAB (JYK00_08315), sdaAA (JYK00_08320).
* O-Phospho-L-serine => L-Cysteine. O-Phospho-L-serine + Hydrogen sulfide <=> L-Cysteine + Orthophosphate (R07274, EC 2.5.1.47). Catalysed by cysteine synthase: cysK, JYK00_07885.
* L-Methionine S-oxide => L-Methionine. L-Methionine + Thioredoxin disulfide + H2O <=> L-Methionine S-oxide + Thioredoxin (R02025, EC 1.8.4.14). Catalysed by L-methionine (R)-S-oxide reductase: JYK00_06475.

Name of this pathway: Cysteine and methionine metabolism - Thermosipho ferrireducens
KEGG pathway tfe00270
Class: Metabolism > Amino acid metabolism

Cysteine and methionine are sulfur-containing amino acids. Cysteine is synthesized from serine through different pathways in different organism groups. In bacteria and plants, cysteine is converted from serine (via acetylserine) by transfer of hydrogen sulfide. In animals, methionine-derived homocysteine is used as sulfur source and its condensation product with serine (cystathionine) is converted to cysteine. Cysteine is metabolized to pyruvate in multiple routes. Methionine is an essential amino acid, which animals cannot synthesize. In bacteria and plants, methionine is synthesized from aspartate. S-Adenosylmethionine (SAM), synthesized from methionine and ATP, is a methyl group donor in many important transfer reactions including DNA methylation for regulation of gene expression. SAM may also be used to regenerate methionine in the methionine salvage pathway.

## Modules complete in this genome
* Cysteine biosynthesis, serine => cysteine (M00021)
* Cysteine biosynthesis, homocysteine + serine => cysteine (M00338)
